A KEGG organism pathway
Organism: Candidatus Mycosynbacter amalyticus (Prokaryotes > Bacteria > Bacteria incertae sedis > Mycosynbacter)
Genes are placed on KEGG's reference pathway by orthology. The organism may not use every step.
Only part of this genome's gene assignments is listed here.

## Genes
  rplA (GII36_02825): large subunit ribosomal protein L1 [K02863]
  rplK (GII36_02850): large subunit ribosomal protein L11 [K02867]
  rplN (GII36_03115): large subunit ribosomal protein L14 [K02874]
  rplO (GII36_03070): large subunit ribosomal protein L15 [K02876]
  rplP (GII36_03130): large subunit ribosomal protein L16 [K02878]
  rplQ (GII36_03020): large subunit ribosomal protein L17 [K02879]
  rplT (GII36_01120): large subunit ribosomal protein L20 [K02887]
  rplU (GII36_01415): large subunit ribosomal protein L21 [K02888]
  rplV (GII36_03140): large subunit ribosomal protein L22 [K02890]
  rplW (GII36_03155): large subunit ribosomal protein L23 [K02892]
  rplX (GII36_03110): large subunit ribosomal protein L24 [K02895]
  rpmA (GII36_01660): large subunit ribosomal protein L27 [K02899]
  rpmB (GII36_01095): large subunit ribosomal protein L28 [K02902]
  rplC (GII36_03165): large subunit ribosomal protein L3 [K02906]
  GII36_01470: type B 50S ribosomal protein L31 [K02909]
  rpmG (GII36_02945): large subunit ribosomal protein L33 [K02913]
  rpmH (GII36_05865): large subunit ribosomal protein L34 [K02914]
  rpmI (GII36_01125): large subunit ribosomal protein L35 [K02916]
  rpmJ (GII36_03045): large subunit ribosomal protein L36 [K02919]
  rplE (GII36_03105): large subunit ribosomal protein L5 [K02931]
  rplL (GII36_02790): large subunit ribosomal protein L7/L12 [K02935]
  rpsK (GII36_03035): small subunit ribosomal protein S11 [K02948]
  rpsL (GII36_03260): small subunit ribosomal protein S12 [K02950]
  rpsM (GII36_03040): small subunit ribosomal protein S13 [K02952]
  rpsN (GII36_03100): small subunit ribosomal protein S14 [K02954]
  rpsO (GII36_00730): small subunit ribosomal protein S15 [K02956]
  rpsP (GII36_03840): small subunit ribosomal protein S16 [K02959]
  rpsQ (GII36_03120): small subunit ribosomal protein S17 [K02961]
  rpsR (GII36_00840): small subunit ribosomal protein S18 [K02963]
  rpsS (GII36_03145): small subunit ribosomal protein S19 [K02965]
  rpsB (GII36_01500): small subunit ribosomal protein S2 [K02967]
  rpsC (GII36_03135): small subunit ribosomal protein S3 [K02982]
  rpsD (GII36_03030): small subunit ribosomal protein S4 [K02986]
  rpsE (GII36_03075): small subunit ribosomal protein S5 [K02988]
  rpsF (GII36_00830): small subunit ribosomal protein S6 [K02990]
  rpsG (GII36_03255): small subunit ribosomal protein S7 [K02992]
  rpsH (GII36_03095): small subunit ribosomal protein S8 [K02994]
  rpsI (GII36_03010): small subunit ribosomal protein S9 [K02996]

Name of this pathway: Ribosome - Candidatus Mycosynbacter amalyticus
KEGG pathway mama03010
Class: Genetic Information Processing > Translation
